D-ribose degradation in Candidatus Filomicrobium marinum

Class: Carbohydrate metabolism. Proteins placed by automatic annotation (unreviewed entries).

Sub-pathway: D-ribose 5-phosphate from beta-D-ribopyranose
Step 2 of 2: ribokinase (EC 2.7.1.15). Genes: rbsK (YBN1229_v1_2489, A0A0D6JGM9)
  D-ribose + ATP = D-ribose 5-phosphate + ADP + H(+) [RHEA:13697]
